# Protein biosynthesis > ribosome biogenesis > large ribosomal subunit (LSU) > LSU proteome > component RPL23a

Organism: Secale cereale
Source: MapMan bin assignment (PLAZA 5.0)

Genes assigned to this bin (1):
- GWHGASIY009573

Identifier: 17.1.2.1.24
Parent bin: Protein biosynthesis > ribosome biogenesis > large ribosomal subunit (LSU) > LSU proteome
